L-arginine biosynthesis in Haladaptatus paucihalophilus DX253

Class: Amino-acid biosynthesis. Proteins placed by automatic annotation (unreviewed entries).

Sub-pathway: carbamoyl phosphate from bicarbonate
Step 1 of 1: carbamoyl-phosphate synthase (glutamine-hydrolyzing) (EC 6.3.5.5). Genes: carA (SAMN05444342_1889, E7QNK8)
  hydrogencarbonate + L-glutamine + 2 ATP + H2O = carbamoyl phosphate + L-glutamate + 2 ADP + phosphate + 2 H(+) [RHEA:18633]
  L-glutamine + H2O = L-glutamate + NH4(+) [RHEA:15889]
Step 1 of 1: carbamoyl-phosphate synthase (glutamine-hydrolyzing) (EC 6.3.5.5); carbamoyl-phosphate synthase (ammonia) (EC 6.3.4.16). Genes: carB (SAMN05444342_1886, E7QNL1)
  hydrogencarbonate + L-glutamine + 2 ATP + H2O = carbamoyl phosphate + L-glutamate + 2 ADP + phosphate + 2 H(+) [RHEA:18633]
  hydrogencarbonate + NH4(+) + 2 ATP = carbamoyl phosphate + 2 ADP + phosphate + 2 H(+) [RHEA:18029]

Sub-pathway: L-arginine from L-ornithine and carbamoyl phosphate
Step 2 of 3: argininosuccinate synthase (EC 6.3.4.5). Genes: argG (SAMN05444342_2101, E7QN68)
  L-citrulline + L-aspartate + ATP = 2-(N(omega)-L-arginino)succinate + AMP + diphosphate + H(+) [RHEA:10932]
Step 3 of 3: argininosuccinate lyase (EC 4.3.2.1). Genes: argH (SAMN05444342_2100, E7QN69)
  2-(N(omega)-L-arginino)succinate = fumarate + L-arginine [RHEA:24020]

Not placed at a step:
Member: [amino-group carrier protein]-6-phospho-L-2-aminoadipate reductase (EC 1.2.1.103); [amino-group carrier protein]-5-phospho-L-glutamate reductase (EC 1.2.1.106). Genes: lysY (SAMN05444342_2097, E7QN72)
  [amino-group carrier protein]-C-terminal-N-(1-carboxy-5-oxopentan-1-yl)-L-glutamine + phosphate + NADP(+) = [amino-group carrier protein]-C-terminal-N-(1-carboxy-5-phosphooxy-5-oxopentan-1-yl)-L-glutamine + NADPH + H(+) [RHEA:41948]
  [amino-group carrier protein]-C-terminal-gamma-(L-glutamyl-5-semialdehyde)-L-glutamate + phosphate + NADP(+) = [amino-group carrier protein]-C-terminal-gamma-(5-phospho-L-glutamyl)-L-glutamate + NADPH + H(+) [RHEA:52668]
Member: [amino group carrier protein]-lysine hydrolase (EC 3.5.1.130); [amino group carrier protein]-ornithine hydrolase (EC 3.5.1.132). Genes: lysK (SAMN05444342_2094, A0A1M6UGH4)
  [amino-group carrier protein]-C-terminal-gamma-(L-lysyl)-L-glutamate + H2O = [amino-group carrier protein]-C-terminal-L-glutamate + L-lysine [RHEA:48684]
  [amino-group carrier protein]-C-terminal-gamma-(L-ornithyl)-L-glutamate + H2O = [amino-group carrier protein]-C-terminal-L-glutamate + L-ornithine [RHEA:52676]
Member: [amino-group carrier protein]-L-glutamate 6-kinase (EC 2.7.2.19); [amino-group carrier protein]-L-2-aminoadipate 6-kinase (EC 2.7.2.17). Genes: lysZ (SAMN05444342_2096, E7QN73)
  [amino-group carrier protein]-C-terminal-gamma-(L-glutamyl)-L-glutamate + ATP = [amino-group carrier protein]-C-terminal-gamma-(5-phospho-L-glutamyl)-L-glutamate + ADP [RHEA:52632]
  [amino-group carrier protein]-C-terminal-N-(1,4-dicarboxybutan-1-yl)-L-glutamine + ATP = [amino-group carrier protein]-C-terminal-N-(1-carboxy-5-phosphooxy-5-oxopentan-1-yl)-L-glutamine + ADP [RHEA:41944]
Member: [amino-group carrier protein]-gamma-(L-ornithyl)-L-glutamate aminotransferase (EC 2.6.1.124); [amino group carrier protein]-gamma-(L-lysyl)-L-glutamate aminotransferase (EC 2.6.1.118). Genes: lysJ (SAMN05444342_2095, E7QN74)
  [amino-group carrier protein]-C-terminal-gamma-(L-ornithyl)-L-glutamate + 2-oxoglutarate = [amino-group carrier protein]-C-terminal-gamma-(L-glutamyl-5-semialdehyde)-L-glutamate + L-glutamate [RHEA:52672]
  [amino-group carrier protein]-C-terminal-gamma-(L-lysyl)-L-glutamate + 2-oxoglutarate = [amino-group carrier protein]-C-terminal-N-(1-carboxy-5-oxopentan-1-yl)-L-glutamine + L-glutamate [RHEA:41952]
